Pathway: Riboflavin metabolism - Pelagibacterium nitratireducens
KEGG pathway pnf00740
Organism: Pelagibacterium nitratireducens (Prokaryotes > Bacteria > Alphaproteobacteria > Pelagibacterium)
Projected from a reference pathway through KEGG orthologs, so not all of it need apply to this organism.
Only part of this genome's gene assignments is listed here.
Class: Metabolism > Metabolism of cofactors and vitamins

Reactions:
  GTP => 2,5-Diamino-6-(5-phospho-D-ribosylamino)pyrimidin-4(3H)-one. GTP + 4 H2O <=> Formate + 2,5-Diamino-6-(5-phospho-D-ribosylamino)pyrimidin-4(3H)-one + 2 Orthophosphate (R00425, EC 3.5.4.25). Catalysed by 3,4-dihydroxy 2-butanone 4-phosphate synthase / GTP cyclohydrolase II: ribB (V6617_13595).
  2,5-Diamino-6-(5-phospho-D-ribosylamino)pyrimidin-4(3H)-one => 5-Amino-6-(5'-phosphoribosylamino)uracil. 2,5-Diamino-6-(5-phospho-D-ribosylamino)pyrimidin-4(3H)-one + H2O <=> 5-Amino-6-(5'-phosphoribosylamino)uracil + Ammonia (R03459, EC 3.5.4.26). Catalysed by diaminohydroxyphosphoribosylaminopyrimidine deaminase / 5-amino-6-(5-phosphoribosylamino)uracil reductase: ribD (V6617_11290).
  5-Amino-6-(5'-phosphoribosylamino)uracil => 5-Amino-6-(5'-phospho-D-ribitylamino)uracil. 5-Amino-6-(5'-phospho-D-ribitylamino)uracil + NADP+ <=> 5-Amino-6-(5'-phosphoribosylamino)uracil + NADPH + H+ (R03458, EC 1.1.1.193). Catalysed by diaminohydroxyphosphoribosylaminopyrimidine deaminase / 5-amino-6-(5-phosphoribosylamino)uracil reductase: ribD.
  D-Ribulose 5-phosphate => L-3,4-Dihydroxybutan-2-one 4-phosphate. D-Ribulose 5-phosphate <=> L-3,4-Dihydroxybutan-2-one 4-phosphate + Formate (R07281, EC 4.1.99.12). Catalysed by 3,4-dihydroxy 2-butanone 4-phosphate synthase / GTP cyclohydrolase II: ribB.
  5-Amino-6-(1-D-ribitylamino)uracil + L-3,4-Dihydroxybutan-2-one 4-phosphate => 6,7-Dimethyl-8-(D-ribityl)lumazine. 5-Amino-6-(1-D-ribitylamino)uracil + L-3,4-Dihydroxybutan-2-one 4-phosphate <=> 6,7-Dimethyl-8-(D-ribityl)lumazine + 2 H2O + Orthophosphate (R04457, EC 2.5.1.78). Catalysed by 6,7-dimethyl-8-ribityllumazine synthase: ribH (V6617_11280).
